Digestion

Organism: Caenorhabditis elegans
Source: Reactome R-CEL-8935690; GO: digestion (GO:0007586)

Inferred computationally, by protein orthology, from the curated human pathway; names of forms and residue numbers follow that pathway's proteins.

References, PMID: 7555019

Part of: Digestion and absorption
Child pathways:
- Digestion of dietary carbohydrate
- Digestion of dietary lipid

Participating genes (sub-pathways included) (17): C50B6.7, aagr-1, aagr-2, cht-1, cht-3, cht-4, klo-1, klo-2, lipl-1, lipl-2, lipl-3, lipl-4, lipl-5, lipl-6, lipl-7, lipl-8, nlg-1